One subsystem of KBase model GCF_000025665.1, a genome-scale metabolic model of Aciduliprofundum boonei T469: 5 reactions and 7 genes.
The model file names no subsystems; reactions are grouped by the subsystem or pathway that their identifiers have in BiGG, VMH, KEGG or MetaCyc, so a group may be only a fragment of its pathway.

1. dTTP:alpha-D-glucose-1-phosphate thymidylyltransferase, EC 2.7.7.24
   Glucose-1-phosphate + TTP <=> PPi + dTDPglucose  (cytosol)
   Genes: rfbA [ABOO_RS01335] and ABOO_RS01455 and ABOO_RS05865

2. dTDPglucose 4,6-hydro-lyase, EC 4.2.1.46
   dTDPglucose => H2O + dTDP-4-oxo-6-deoxy-D-glucose  (cytosol)
   Genes: rfbB [ABOO_RS01330]

3. dTDP-4-dehydro-6-deoxy-D-glucose 3,5-epimerase, EC 5.1.3.13
   dTDP-4-oxo-6-deoxy-D-glucose <=> dTDP-4-oxo-L-rhamnose  (cytosol)
   Genes: rfbC [ABOO_RS01325]

4. dTDP-6-deoxy-L-mannose:NADP+ 4-oxidoreductase, EC 1.1.1.133
   NADP + dTDP-rhamnose <=> NADPH + H+ + dTDP-4-oxo-L-rhamnose  (cytosol)
   Genes: rfbD [ABOO_RS01320]

5. 1D-myo-Inositol 3-phosphate phosphohydrolase, EC 3.1.3.25
   H2O + Inositol 3-phosphate => Phosphate + L-Inositol  (cytosol)
   Genes: ABOO_RS00420

Genes: rfbC, rfbB, rfbA, ABOO_RS01455, ABOO_RS05865, ABOO_RS00420, rfbD

Subsystem: Streptomycin biosynthesis